AMP biosynthesis via salvage pathway in Demequina lutea

Class: Purine metabolism. Proteins placed by automatic annotation (unreviewed entries).

Sub-pathway: AMP from ADP
Step 1 of 1: adenylate kinase (EC 2.7.4.3). Genes: adk (BKA03_000763, A0A7Y9Z887)
  AMP + ATP = 2 ADP [RHEA:12973]

Sub-pathway: AMP from adenine
Step 1 of 1: adenine phosphoribosyltransferase (EC 2.4.2.7). Genes: apt (BKA03_002010, A0A7Y9ZEG4)
  AMP + diphosphate = 5-phospho-alpha-D-ribose 1-diphosphate + adenine [RHEA:16609]
